MapMan bin: Vesicle trafficking > endocytic trafficking > ESCRT-mediated sorting > ESCRT-II complex > component VPS22
Species: Populus trichocarpa
Database: MapMan bin assignment (PLAZA 5.0)
Identifier: 22.4.1.2.1
Parent bin: Vesicle trafficking > endocytic trafficking > ESCRT-mediated sorting > ESCRT-II complex

Genes assigned to this bin (1):
- LOC18095958 (vacuolar protein sorting-associated protein 22 homolog 1)
